Pathway: Methane metabolism - Spiroplasma ixodetis
KEGG pathway sixo00680
Organism: Spiroplasma ixodetis (Prokaryotes > Bacteria > Mycoplasmatota > Spiroplasma)
The steps and any description are KEGG's general ones. This genome's genes are matched to them by orthology.
Only part of this genome's gene assignments is listed here.
Class: Metabolism > Energy metabolism

[Formaldehyde assimilation, ribulose monophosphate pathway (module M00345, partly present)]
1) D-Ribulose 5-phosphate + Formaldehyde => D-arabino-Hex-3-ulose 6-phosphate. Reaction R05338.
2) D-arabino-Hex-3-ulose 6-phosphate => D-Fructose 6-phosphate. Reaction R05339.
3) D-Fructose 6-phosphate => D-Fructose 1,6-bisphosphate. ATP + D-Fructose 6-phosphate <=> ADP + D-Fructose 1,6-bisphosphate (R00756, EC 2.7.1.11). Catalysed by 6-phosphofructokinase 1: pfkA (SHM_06180).
4) D-Fructose 1,6-bisphosphate <=> D-Glyceraldehyde 3-phosphate. D-Fructose 1,6-bisphosphate <=> Glycerone phosphate + D-Glyceraldehyde 3-phosphate (R01068, EC 4.1.2.13). Catalysed by fructose-bisphosphate aldolase, class II: SHM_05010.

[Further reactions]
* Glycine => L-Serine. 5,10-Methylenetetrahydrofolate + Glycine + H2O <=> Tetrahydrofolate + L-Serine (R00945, EC 2.1.2.1). Catalysed by glycine hydroxymethyltransferase: glyA (SHM_05040).
* 2-Phospho-D-glycerate <=> Phosphoenolpyruvate. 2-Phospho-D-glycerate <=> Phosphoenolpyruvate + H2O (R00658, EC 4.2.1.11). Catalysed by enolase 1/2/3: eno (SHM_06170).
* Acetate <=> Acetyl phosphate. ATP + Acetate <=> ADP + Acetyl phosphate (R00315, EC 2.7.2.1). Catalysed by acetate kinase: ackA (SHM_08160).
* Acetyl phosphate <=> Acetyl-CoA. Acetyl-CoA + Orthophosphate <=> CoA + Acetyl phosphate (R00230, EC 2.3.1.8). Catalysed by phosphate acetyltransferase: pta (SHM_08170).
* L-Serine => 5,10-Methylenetetrahydromethanopterin. L-Serine + 5,6,7,8-Tetrahydromethanopterin <=> 5,10-Methylenetetrahydromethanopterin + Glycine + H2O (R09099, EC 2.1.2.1). Catalysed by glycine hydroxymethyltransferase: glyA.
* 2-Phospho-D-glycerate <=> 3-Phospho-D-glycerate (R01518, EC 5.4.2.12). Catalysed by 2,3-bisphosphoglycerate-independent phosphoglycerate mutase: gpmI (SHM_06140).
